(R)-mevalonate biosynthesis in Leishmania panamensis

Class: Metabolic intermediate biosynthesis. Proteins placed by automatic annotation (unreviewed entries).

Sub-pathway: (R)-mevalonate from acetyl-CoA
Step 3 of 3: hydroxymethylglutaryl-CoA reductase (NADPH) (EC 1.1.1.34). Genes: HMGR (LPMP_303150, A0A088SFF2)
  (R)-mevalonate + 2 NADP(+) + CoA = (3S)-3-hydroxy-3-methylglutaryl-CoA + 2 NADPH + 2 H(+) [RHEA:15989]
